One subsystem of EMBL GEMs Deinococcus swuensis DY59, a genome-scale metabolic model of Deinococcus swuensis DY59: 3 reactions and 5 genes.
The model file names no subsystems; reactions are grouped by the subsystem or pathway that their identifiers have in BiGG, VMH, KEGG or MetaCyc, so a group may be only a fragment of its pathway.

1. Isobutyryl-CoA mutase, EC 5.4.99.13
   Butanoyl-CoA <-> Isobutyryl-CoA  (cytosol)
   Genes: WP_039681947.1 and WP_039684371.1

2. Inositol 2-dehydrogenase, EC 1.1.1.18
   Myo-Inositol + NAD+ -> H+ + NADH + 2-Inosose  (cytosol)
   Genes: WP_039682391.1

3. 3-oxoacid CoA-transferase (Succinyl-CoA: acetoacetate), EC 2.8.3.5
   Acetoacetate + Succinyl-CoA -> Acetoacetyl-CoA + Succinate  (cytosol)
   Genes: WP_039683611.1 or (WP_039683611.1 and WP_039683613.1)

Subsystem: Central Metabolism